Myo-inositol degradation into D-glucuronate in Anas zonorhyncha

Class: Polyol metabolism. Proteins placed by automatic annotation (unreviewed entries).

Sub-pathway: D-glucuronate from myo-inositol
Step 1 of 1: inositol oxygenase (EC 1.13.99.1). Genes: ENSAZOG00000007730.1 (A0A8B9URK6)
  myo-inositol + O2 = D-glucuronate + H2O + H(+) [RHEA:23696]
